Pathway: Thiamine metabolism - Serinus canaria (common canary)
KEGG pathway scan00730
Organism: Serinus canaria (common canary) (Eukaryotes > Animals > Birds > Passeriformes)
The steps and any description are KEGG's general ones. This genome's genes are matched to them by orthology.
Class: Metabolism > Metabolism of cofactors and vitamins

Reactions
Thiamin monophosphate => Thiamine. Thiamin monophosphate + H2O <=> Thiamine + Orthophosphate (R02135, EC 3.1.3.1, 3.1.3.2). Catalysed by alkaline phosphatase: 103815616, ALPL (103820868); low molecular weight phosphotyrosine protein phosphatase: ACP1 (103822845).
Thiamine => Thiamin diphosphate. ATP + Thiamine <=> AMP + Thiamin diphosphate (R00619, EC 2.7.6.2). Catalysed by thiamine pyrophosphokinase: TPK1 (103819363).
Thiamin diphosphate => Thiamin monophosphate. Thiamin diphosphate + H2O <=> Thiamin monophosphate + Orthophosphate (R00615, EC 3.6.1.15). Catalysed by nucleoside-triphosphatase: NTPCR (103818513).
Thiamin diphosphate => Thiamin triphosphate. Thiamin diphosphate + ADP <=> Thiamin triphosphate + AMP (R11319, EC 2.7.4.3). Catalysed by adenylate kinase: AK5 (103814943), AK4 (103815219), AK1 (103819041), AK8 (103819136), AK2 (103823491), AK7 (103826881).
[Enzyme]-cysteine + L-Cysteine => [Enzyme]-S-sulfanylcysteine. [Enzyme]-cysteine + L-Cysteine <=> [Enzyme]-S-sulfanylcysteine + L-Alanine (R07460, EC 2.8.1.7). Catalysed by cysteine desulfurase: NFS1 (103823670).

Compounds on the reference map, across all species
NAD+; Pyridoxal phosphate; Pyruvate; Glycine; Thiamin diphosphate; L-Tyrosine; L-Cysteine; D-Glyceraldehyde 3-phosphate; Thiamine; Thiamin monophosphate; 4-Amino-5-hydroxymethyl-2-methylpyrimidine; Thiamine acetic acid; Thiamin triphosphate; Aminoimidazole ribotide; 5-(2-Hydroxyethyl)-4-methylthiazole; 4-Methyl-5-(2-phosphooxyethyl)thiazole; 4-Amino-2-methyl-5-(phosphooxymethyl)pyrimidine; 4-Amino-5-hydroxymethyl-2-methylpyrimidine diphosphate; Thiamine aldehyde; 1-Deoxy-D-xylulose 5-phosphate; Iminoglycine; Sulfur-carrier protein; [Enzyme]-cysteine; [Enzyme]-S-sulfanylcysteine; Adenylyl-[sulfur-carrier protein]; Thiocarboxy-[sulfur-carrier protein]; N-Formyl-4-amino-5-aminomethyl-2-methylpyrimidine; 2-[(2R,5Z)-2-Carboxy-4-methylthiazol-5(2H)-ylidene]ethyl phosphate; 2-(2-Carboxy-4-methylthiazol-5-yl)ethyl phosphate; 4-Amino-5-aminomethyl-2-methylpyrimidine; ADP-5-ethyl-4-methylthiazole-2-carboxylate

Related pathways
Glycolysis / Gluconeogenesis; Purine metabolism; Glycine, serine and threonine metabolism; Cysteine and methionine metabolism; Phenylalanine, tyrosine and tryptophan biosynthesis; Vitamin B6 metabolism
